CTP biosynthesis via de novo pathway in Kribbella voronezhensis

Class: Pyrimidine metabolism. Proteins placed by automatic annotation (unreviewed entries).

Sub-pathway: UDP from UMP (UMPK route)
Step 1 of 1: UMP kinase (EC 2.7.4.22). Genes: pyrH (EV138_7450, A0A4R7SUL6), pyrH (EV138_6778, A0A4R7T0E5)
  UMP + ATP = UDP + ADP [RHEA:24400]

Sub-pathway: CTP from UDP
Step 2 of 2: CTP synthase (glutamine hydrolyzing) (EC 6.3.4.2). Genes: EV138_1878 (A0A4R7T8T2)
  UTP + L-glutamine + ATP + H2O = CTP + L-glutamate + ADP + phosphate + 2 H(+) [RHEA:26426]
Step 2 of 2: CTP synthase (glutamine hydrolyzing) (EC 6.3.4.2). Genes: pyrG (EV138_7048, A0A4R7SSM7)
  UTP + L-glutamine + ATP + H2O = CTP + L-glutamate + ADP + phosphate + 2 H(+) [RHEA:26426]
  UTP + NH4(+) + ATP = CTP + ADP + phosphate + 2 H(+) [RHEA:16597]
  L-glutamine + H2O = L-glutamate + NH4(+) [RHEA:15889]
